Vesicle trafficking > post-Golgi trafficking > coat protein recruiting > ARF-GTPase guanyl-nucleotide exchange > ARF-GEF factor (BIG)
Tarenaya hassleriana, MapMan bin assignment (PLAZA 5.0)

Identifier: 22.3.2.2.2
Parent bin: Vesicle trafficking > post-Golgi trafficking > coat protein recruiting > ARF-GTPase guanyl-nucleotide exchange

Genes assigned to this bin (6):
- THA.LOC104799601
- THA.LOC104804077
- THA.LOC104810976
- THA.LOC104814085
- THA.LOC104817251
- THA.LOC104819698
